Organism: Corchorus capsularis

Inferred computationally, by protein orthology, from the curated rice pathway; names of forms and residue numbers follow that pathway's proteins.

Steps:

Step 1. trans->(E)-beta-caryophyllene+diphosphate
Reaction: FAPP → PPi + (E)-beta-caryophyllene
Location: plastid stroma
Enzyme or catalyst: CCACVL1_03450, carbon-oxygen lyase activity, acting on phosphates (EC 4.2.3)
Where:
  FAPP = 2-trans,6-trans-farnesyl diphosphate(3-)
  (E)-beta-caryophyllene = (-)-beta-caryophyllene

Genes (1): CCACVL1_03450

Pathway: Oleoresin sesquiterpene volatiles biosynthesis
Plant Reactome R-CCP-1119328; GO: sesquiterpene biosynthetic process (GO:0051762)

Parent pathway: Secondary metabolism